Tetrahydrofolate interconversion in Cinara cedri

Class: One-carbon metabolism. Proteins placed by automatic annotation (unreviewed entries).

Member: glycine hydroxymethyltransferase (EC 2.1.2.1). Genes: CINCED_3A016081 (A0A5E4MYX6)
  (6R)-5,10-methylene-5,6,7,8-tetrahydrofolate + glycine + H2O = (6S)-5,6,7,8-tetrahydrofolate + L-serine [RHEA:15481]
Member: methenyltetrahydrofolate cyclohydrolase (EC 3.5.4.9); formate--tetrahydrofolate ligase (EC 6.3.4.3). Genes: CINCED_3A004955 (A0A5E4N779)
  (6R)-5,10-methenyltetrahydrofolate + H2O = (6R)-10-formyltetrahydrofolate + H(+) [RHEA:23700]
  (6S)-5,6,7,8-tetrahydrofolate + formate + ATP = (6R)-10-formyltetrahydrofolate + ADP + phosphate [RHEA:20221]
